A KEGG organism pathway
Organism: Geosporobacter ferrireducens (Prokaryotes > Bacteria > Clostridia > Geosporobacter)
The steps and any description are KEGG's general ones. This genome's genes are matched to them by orthology.

Reaction sequence 1:
1. L-Aspartate => 4-Phospho-L-aspartate. ATP + L-Aspartate <=> ADP + 4-Phospho-L-aspartate (R00480, EC 2.7.2.4). Catalysed by aspartate kinase: Gferi_00665, Gferi_14790, Gferi_16660, Gferi_25665.
2. 4-Phospho-L-aspartate => L-Aspartate 4-semialdehyde. L-Aspartate 4-semialdehyde + Orthophosphate + NADP+ <=> 4-Phospho-L-aspartate + NADPH + H+ (R02291, EC 1.2.1.11). Catalysed by aspartate-semialdehyde dehydrogenase: Gferi_04230, Gferi_25670.
3. L-Aspartate 4-semialdehyde => (2S,4S)-4-Hydroxy-2,3,4,5-tetrahydrodipicolinate. L-Aspartate 4-semialdehyde + Pyruvate <=> (2S,4S)-4-Hydroxy-2,3,4,5-tetrahydrodipicolinate + H2O (R10147, EC 4.3.3.7). Catalysed by 4-hydroxy-tetrahydrodipicolinate synthase: Gferi_04235, Gferi_08325, Gferi_22580, Gferi_25695.
4. (2S,4S)-4-Hydroxy-2,3,4,5-tetrahydrodipicolinate => 2,3,4,5-Tetrahydrodipicolinate. 2,3,4,5-Tetrahydrodipicolinate + NAD+ + H2O <=> (2S,4S)-4-Hydroxy-2,3,4,5-tetrahydrodipicolinate + NADH + H+ (R04198, EC 1.17.1.8). Catalysed by 4-hydroxy-tetrahydrodipicolinate reductase: Gferi_04240. Alternatively: 2,3,4,5-Tetrahydrodipicolinate + NADP+ + H2O <=> (2S,4S)-4-Hydroxy-2,3,4,5-tetrahydrodipicolinate + NADPH + H+ (R04199, EC 1.17.1.8). Catalysed by 4-hydroxy-tetrahydrodipicolinate reductase: Gferi_04240.
5. 2,3,4,5-Tetrahydrodipicolinate <=> LL-2,6-Diaminoheptanedioate. LL-2,6-Diaminoheptanedioate + 2-Oxoglutarate <=> 2,3,4,5-Tetrahydrodipicolinate + L-Glutamate + H2O (R07613, EC 2.6.1.83). Catalysed by LL-diaminopimelate aminotransferase: Gferi_17010.
6. LL-2,6-Diaminoheptanedioate <=> meso-2,6-Diaminoheptanedioate (R02735, EC 5.1.1.7). Catalysed by diaminopimelate epimerase: Gferi_01745.
7. meso-2,6-Diaminoheptanedioate => L-Lysine. meso-2,6-Diaminoheptanedioate <=> L-Lysine + CO2 (R00451, EC 4.1.1.20). Catalysed by diaminopimelate decarboxylase: Gferi_05470, Gferi_07790.

Reaction sequence 2 (genes listed for only part of it):
1. L-Aspartate => 4-Phospho-L-aspartate. Reaction R00480 (Gferi_00665, Gferi_14790, Gferi_16660, Gferi_25665), as in step 1 of reaction sequence 1.
2. 4-Phospho-L-aspartate => L-Aspartate 4-semialdehyde. Reaction R02291 (Gferi_04230, Gferi_25670), as in step 2 of reaction sequence 1.
3. L-Aspartate 4-semialdehyde => (2S,4S)-4-Hydroxy-2,3,4,5-tetrahydrodipicolinate. Reaction R10147 (Gferi_04235, Gferi_08325, Gferi_22580, Gferi_25695), as in step 3 of reaction sequence 1.
4. (2S,4S)-4-Hydroxy-2,3,4,5-tetrahydrodipicolinate => 2,3,4,5-Tetrahydrodipicolinate. Reaction R04198 (Gferi_04240), as in step 4 of reaction sequence 1. Alternatively: Reaction R04199 (Gferi_04240), as in step 4 of reaction sequence 1.
5. 2,3,4,5-Tetrahydrodipicolinate => N-Succinyl-2-L-amino-6-oxoheptanedioate. Reaction R04365. No gene is listed for this step.
6. N-Succinyl-2-L-amino-6-oxoheptanedioate <=> N-Succinyl-LL-2,6-diaminoheptanedioate. N-Succinyl-LL-2,6-diaminoheptanedioate + 2-Oxoglutarate <=> N-Succinyl-2-L-amino-6-oxoheptanedioate + L-Glutamate (R04475, EC 2.6.1.17). Catalysed by acetylornithine/N-succinyldiaminopimelate aminotransferase: Gferi_12815.
7. N-Succinyl-LL-2,6-diaminoheptanedioate => LL-2,6-Diaminoheptanedioate. N-Succinyl-LL-2,6-diaminoheptanedioate + H2O <=> Succinate + LL-2,6-Diaminoheptanedioate (R02734, EC 3.5.1.18). Catalysed by succinyl-diaminopimelate desuccinylase: Gferi_04125.
8. LL-2,6-Diaminoheptanedioate <=> meso-2,6-Diaminoheptanedioate. Reaction R02735 (Gferi_01745), as in step 6 of reaction sequence 1.
9. meso-2,6-Diaminoheptanedioate => L-Lysine. Reaction R00451 (Gferi_05470, Gferi_07790), as in step 7 of reaction sequence 1.

Further reactions:
2-Oxoadipate <=> L-2-Aminoadipate. L-2-Aminoadipate + 2-Oxoglutarate <=> 2-Oxoadipate + L-Glutamate (R01939, EC 2.6.1.39). Catalysed by 2-aminoadipate transaminase: Gferi_13610.
meso-2,6-Diaminoheptanedioate => UDP-N-acetylmuramoyl-L-alanyl-gamma-D-glutamyl-meso-2,6-diaminopimelate. ATP + UDP-N-acetylmuramoyl-L-alanyl-D-glutamate + meso-2,6-Diaminoheptanedioate <=> ADP + Orthophosphate + UDP-N-acetylmuramoyl-L-alanyl-gamma-D-glutamyl-meso-2,6-diaminopimelate (R02788, EC 6.3.2.13). Catalysed by UDP-N-acetylmuramoyl-L-alanyl-D-glutamate--2,6-diaminopimelate ligase: Gferi_01975.
UDP-N-acetylmuramoyl-L-alanyl-gamma-D-glutamyl-meso-2,6-diaminopimelate => UDP-N-acetylmuramoyl-L-alanyl-D-glutamyl-6-carboxy-L-lysyl-D-alanyl-D-alanine. ATP + UDP-N-acetylmuramoyl-L-alanyl-gamma-D-glutamyl-meso-2,6-diaminopimelate + D-Alanyl-D-alanine <=> ADP + Orthophosphate + UDP-N-acetylmuramoyl-L-alanyl-D-glutamyl-6-carboxy-L-lysyl-D-alanyl-D-alanine (R04617, EC 6.3.2.10). Catalysed by UDP-N-acetylmuramoyl-tripeptide--D-alanyl-D-alanine ligase: Gferi_01970, Gferi_02885.
L-Homoserine <=> L-Aspartate 4-semialdehyde. L-Homoserine + NAD+ <=> L-Aspartate 4-semialdehyde + NADH + H+ (R01773, EC 1.1.1.3). Catalysed by homoserine dehydrogenase: Gferi_02615, Gferi_22895.
L-Homoserine <=> L-Aspartate 4-semialdehyde. L-Homoserine + NADP+ <=> L-Aspartate 4-semialdehyde + NADPH + H+ (R01775, EC 1.1.1.3). Catalysed by homoserine dehydrogenase: Gferi_02615, Gferi_22895.

Compounds on the reference map, across all species:
Acetyl-CoA; 2-Oxoglutarate; L-Lysine; L-Aspartate; L-Homoserine; 2-Oxoadipate; L-Aspartate 4-semialdehyde; N6-(L-1,3-Dicarboxypropyl)-L-lysine; LL-2,6-Diaminoheptanedioate; meso-2,6-Diaminoheptanedioate; L-2-Aminoadipate; (R)-2-Hydroxybutane-1,2,4-tricarboxylate; 4-Phospho-L-aspartate; L-2-Amino-6-oxoheptanedioate; 2,3,4,5-Tetrahydrodipicolinate; (Z)-But-1-ene-1,2,4-tricarboxylate; L-2-Aminoadipate 6-semialdehyde; N6-Acetyl-LL-2,6-diaminoheptanedioate; N-Succinyl-LL-2,6-diaminoheptanedioate; N-Succinyl-2-L-amino-6-oxoheptanedioate; UDP-N-acetylmuramoyl-L-alanyl-gamma-D-glutamyl-meso-2,6-diaminopimelate; UDP-N-acetylmuramoyl-L-alanyl-D-glutamyl-6-carboxy-L-lysyl-D-alanyl-D-alanine; alpha-Aminoadipoyl-S-acyl enzyme; N-Acetyl-L-2-amino-6-oxopimelate; L-2-Aminoadipate adenylate; Homoisocitrate; L-Pyrrolysine; LysW-gamma-L-alpha-aminoadipate; LysW-gamma-L-alpha-aminoadipyl 6-phosphate; LysW-gamma-L-alpha-aminoadipate 6-semialdehyde; LysW-gamma-L-lysine; (2S,4S)-4-Hydroxy-2,3,4,5-tetrahydrodipicolinate; (2R,3R)-3-Methylornithine; (2R,3R)-3-Methylornithinyl-N6-lysine; (2R,3R)-3-Methylglutamyl-5-semialdehyde-N6-lysine

This pathway is Lysine biosynthesis - Geosporobacter ferrireducens.
KEGG pathway gfe00300
Class: Metabolism > Amino acid metabolism

Modules complete in this genome:
Lysine biosynthesis, DAP aminotransferase pathway, aspartate => lysine (M00527)

Related pathways:
Glycolysis / Gluconeogenesis; Citrate cycle (TCA cycle); Alanine, aspartate and glutamate metabolism; Glycine, serine and threonine metabolism; Lysine degradation; Peptidoglycan biosynthesis; Pyruvate metabolism
